Protein export - Pseudooceanicola algae
KEGG pathway palw03060
Organism: Pseudooceanicola algae (Prokaryotes > Bacteria > Alphaproteobacteria > Pseudooceanicola)
Derived from the reference map by orthology, which does not show that the pathway is active here.
Class: Genetic Information Processing > Folding, sorting and degradation

The protein export is the active transport of proteins from the cytoplasm to the exterior of the cell, or to the periplasmic compartment in Gram-negative bacteria. The sec dependent pathway is the general protein export system that transports newly synthesized proteins into or across the cell membrane. The translocation channel is formed from a conserved trimeric membrane protein complex, called the Sec61/SecY complex. The twin-arginine translocation (Tat) pathway is another protein transport system that transports folded proteins in bacteria, archaea, and chloroplasts. Many Tat systems comprise three functionally different membrane proteins, TatA, TatB, and TatC, but TatA and TatE seem to have overlapping functions, with TatA having by far the more important role.

## Genes
- secA (PSAL_026800): preprotein translocase subunit SecA [K03070; EC 7.4.2.8]
- secB (PSAL_027330): preprotein translocase subunit SecB [K03071]
- secD (PSAL_012030): preprotein translocase subunit SecD [K03072]
- secE (PSAL_020540): preprotein translocase subunit SecE [K03073]
- secF (PSAL_012020): preprotein translocase subunit SecF [K03074]
- secY (PSAL_020150): preprotein translocase subunit SecY [K03076]
- lepB (PSAL_029870): signal peptidase I [K03100; EC 3.4.21.89]
- lspA (PSAL_029010): signal peptidase II [K03101; EC 3.4.23.36]
- ffh (PSAL_023020): signal recognition particle subunit SRP54 [K03106; EC 3.6.5.4]
- ftsY (PSAL_002450): fused signal recognition particle receptor [K03110]
- tatA (PSAL_005140): sec-independent protein translocase protein TatA [K03116]
- tatB (PSAL_005150): sec-independent protein translocase protein TatB [K03117]
- tatC (PSAL_005160): sec-independent protein translocase protein TatC [K03118]
- yajC (PSAL_012040): preprotein translocase subunit YajC [K03210]
- yidC (PSAL_019920): YidC/Oxa1 family membrane protein insertase [K03217]
